Exchange and demand reactions in Bacillus acidiceler DSM 18954
Subsystem of EMBL GEMs Bacillus acidiceler DSM 18954, a genome-scale metabolic model of Bacillus acidiceler DSM 18954. It holds 192 reactions.

Boundary reactions, extracellular space, both ways: D-Glucose; H2O; H+; 2 Hydroxymethyl phenol; 2-Phosphoglycolate; L-Leucine; 3'-AMP; 3'-cmp; 3'-GMP; 3 Hydroxyphenylacetic acid; 3-Oxoadipate; 3'-UMP; 4-Hydroxybenzaldehyde; 4-Hydroxybenzoate; L-Alanine; Chloride; Dextrin; L-Arabinose; L Arabinitol; 4-Aminobutanoate; Acetaldehyde; N-Acetyl-D-glucosamine; Choline; Phosphate; Riboflavin; Adenosine; Ammonium; L-Malate; D-Alanyl-D-alanine; D-Alanine; L-Glutamine; Glycine; L-Serine; L-Threonine; L-Arginine; Allantoin; AMP; Cys-Gly; Maltose; Maltotriose; Starch n=1200 repeat units (300 repeat units amylose, 900 repeat units amylopectin, corresponds to potatoe starch); Amylose (n=300 repeat units, alpha-1,4-glc); N-Acetyl-D-glucosamine(anhydrous)N-Acetylmuramic acid; D Arabinose; Fe3+; Arbutin; L-Lysine; Ornithine; L-Aspartate; L-Phenylalanine; Potassium; L-Proline; Beta-Alanine; Cellobiose; Methanol; Alpha Methyl D glucoside; Beta Methylglucoside; R R 2 3 Butanediol; Butanesulfonate; Benzaldehyde; Benzoate; Calcium; 1,5-Diaminopentane; Catechol; Choline sulfate; Citrate; Magnesium; Mn2+; Co2+; Zinc; Succinate; CMP; CO2; L-Carnitine; Cytosine; Cu2+; O2; L-Glutamate; Cytidine; Deoxyadenosine; DAMP; Decanoate (n-C10:0); DCMP; Deoxycytidine; 2-Dehydro-3-deoxy-D-gluconate; DGMP; D-Serine; DTMP; Deoxyuridine; D-Galacturonate; Ethanolamine; Fe2+; D-Fructose; Fructoselysine; Fumarate; Sn-Glycero-3-phosphoethanolamine; D-Galactose; Galactitol; D-Glucosamine; Reduced glutathione; D-Gluconate; D Gluconate; D-Glucarate; D-Glucuronate; Glycerol 3-phosphate; Glycine betaine; Glycogen (n=1500 repeat units) (glc alpha 1,4/6 glc); Glycerol; GMP; Guanosine; Oxidized glutathione; Hydrogen peroxide; Guanine; Hydrogen sulfide; Protoheme; Hexanesulfonate; L-Histidine; 4-Hydroxyphenylacetate; Hydroquinone; Hypoxanthine; Taurine; L-Isoleucine; IMP; Lactose; L-alanine-L-glutamate; L-Lactate; Maltoheptaose; Two linked disacharide pentapeptide murein units (uncrosslinked, middle of chain); Two disacharide linked murein units, pentapeptide crosslinked tetrapeptide (A2pm->D-ala) (middle of chain); Two disacharide linked murein units, pentapeptide corsslinked tripeptide (A2pm->A2pm) (middle of chain); Three linked disacharide pentapeptide murein units (uncrosslinked, middle of chain); Three disacharide linked murein units (pentapeptide crosslinked tetrapeptide (A2pm->D-ala) tetrapeptide corsslinked tetrapeptide (A2pm->D-ala)) (middle of chain); Two disacharide linked murein units, tetrapeptide corsslinked tetrapeptide (A2pm->D-ala) (middle of chain); Three disacharide linked murein units (tetrapeptide crosslinked tetrapeptide (A2pm->D-ala) & tetrapeptide corsslinked tetrapeptide (A2pm->D-ala)) (middle of chain); Two linked disacharide pentapeptide and tetrapeptide murein units (uncrosslinked, middle of chain); Two linked disacharide tetrapeptide murein units (uncrosslinked, middle of chain); Two linked disacharide tetrapeptide and tripeptide murein units (uncrosslinked, middle of chain); Two linked disacharide pentapeptide and tripeptide murein units (uncrosslinked, middle of chain); Melibiose; L-Methionine; L Methionine S oxide; S-Methyl-L-methionine; D-Mannitol; Molybdate; Undecaprenyl-diphospho-N-acetylmuramoyl-(N-acetylglucosamine)-L-ala-D-glu-meso-2,6-diaminopimeloyl-D-ala-D-ala; Undecaprenyl diphosphate; Methanesulfonate; Nitrous oxide; Nitrite; UMP.

Boundary reactions, extracellular space, both ways: Nitric oxide; Uridine; Oxaloacetate; Undecaprenyl diphosphate galactose-rhamnose-mannose-abequose-acetyl; Octanoate (n-C8:0); Orotate; Phenylacetic acid; Phthiocerol dimycocerosate A (Mtb); (R)-Pantothenate; Phenylpropanoate; Psicoselysine; Putrescine; Pullulan (n=1200 repeat units, alpha-1,4 and alph-1,6 bounds); Pyruvate; Sulfate; Urate; L-Tryptophan; L-Tyrosine; L-Valine; Raffinose; Spermidine; Urea; Salicin; D-Sorbitol; Sulfite; Sulfur; Sucrose; Tetrathionate; Thiamin; Thymidine; Thymine; Trimethylamine; Trimethylamine N-oxide; Undecaprenyl phosphate; Uracil; Xanthine; Xanthosine 5'-phosphate; D-Xylose.

Boundary reactions, cytosol, leaves the system: 4-Hydroxy-benzyl alcohol; Bis-molybdopterin guanine dinucleotide; 4-hydroxy-5-methyl-3(2H)-furanone; Siroheme.